Organism: Pseudoduganella armeniaca. Proteins placed by automatic annotation (unreviewed entries).

Sub-pathway: dinitrogen from nitrate
Step 4 of 4: nitrous-oxide reductase (EC 1.7.2.4). Genes: nosZ (C9I28_07835, A0A2R4C7N7)
  N2 + 2 Fe(III)-[cytochrome c] + H2O = nitrous oxide + 2 Fe(II)-[cytochrome c] + 2 H(+) [RHEA:43108]

Pathway: nitrate reduction (denitrification) (nitrogen metabolism) in Pseudoduganella armeniaca.
